reactive oxygen species degradation

Organism: Camptotheca acuminata
Source: CacuminataCyc enzyme list, placed on PMN pathways by enzyme name (computationally predicted pathway/genome database)

Identifier: DETOX1-PWY-1
Synonyms: removal of superoxide radicals
Pathway class: Reactive Oxygen Species Degradation
Sub-pathways: superoxide radicals degradation
Evidence in the reference record: computational

Steps:
[superoxide radicals degradation]
1. 2 superoxide + 2 H+ => hydrogen peroxide + dioxygen (EC 1.15.1.1; SUPEROX-DISMUT-RXN; location: periplasm (sensu Gram-negative Bacteria), cytosol)
   enzyme: superoxide dismutase, encoded by CACGENE08804, CACGENE09388, CACGENE14468, CACGENE15918, CACGENE00030, CACGENE20823, CACGENE02563, CACGENE03152, CACGENE23969, CACGENE24480, CACGENE06449
2. 2 hydrogen peroxide => 2 H2O + dioxygen (EC 1.11.1.6, 1.11.1.21; CATAL-RXN; location: periplasm (sensu Gram-negative Bacteria), cytosol)
   enzyme: catalase, encoded by CACGENE27166, CACGENE27427, CACGENE27474, CACGENE15153, CACGENE15555, CACGENE18174, CACGENE02337, CACGENE03944, CACGENE03975, CACGENE24473
3. hydrogen peroxide + Fe2+ => hydroxyl radical + OH- + Fe3+ (RXN-12540; spontaneous)
   follows step 1
4. 2 glutathione + hydrogen peroxide => glutathione disulfide + 2 H2O (EC 1.11.1.9; GLUTATHIONE-PEROXIDASE-RXN)
   enzyme: glutathione peroxidase, encoded by CACGENE10542, CACGENE12586, CACGENE14634, CACGENE14635, CACGENE19708, CACGENE03210, CACGENE23149
   follows step 1

Genes (28): CACGENE08804, CACGENE09388, CACGENE14468, CACGENE15918, CACGENE00030, CACGENE20823, CACGENE02563, CACGENE03152, CACGENE23969, CACGENE24480, CACGENE06449, CACGENE27166, CACGENE27427, CACGENE27474, CACGENE15153, CACGENE15555, CACGENE18174, CACGENE02337, CACGENE03944, CACGENE03975, CACGENE24473, CACGENE10542, CACGENE12586, CACGENE14634, CACGENE14635, CACGENE19708, CACGENE03210, CACGENE23149
